L-valine degradation in Photobacterium halotolerans

Class: Amino-acid degradation. Proteins placed by automatic annotation (unreviewed entries).

Member: 3-hydroxyisobutyrate dehydrogenase (EC 1.1.1.31). Genes: KY46_14475 (A0A0F5VAF1)
  3-hydroxy-2-methylpropanoate + NAD(+) = 2-methyl-3-oxopropanoate + NADH + H(+) [RHEA:17681]
